Salicylate biosynthesis

Organism: Ficus carica
Source: Plant Reactome R-FCR-1119261; GO: salicylic acid biosynthetic process (GO:0009697)

Inferred computationally, by protein orthology, from the curated rice pathway; names of forms and residue numbers follow that pathway's proteins.

Part of: Secondary metabolism

Steps (the source gives no order):

1. isochorismate synthase, plastid stroma
Inputs: CRSM
Outputs: isochorismate
Compartment: plastid stroma
Catalyst: FCD_00018243, isochorismate synthase activity (EC 5.4.4.2)
Where:
  CRSM = chorismic acid
  isochorismate = isochorismic acid

2. Phenylalanine ammonia-lyase
Inputs: L-Phe
Outputs: NH3 + trans-cinnamate
Compartment: cytosol
Catalyst: Homologues of phenylalanine ammonia-lyase (LOC_OS04G43760.1), phenylalanine ammonia-lyase activity (EC 4.3.1.24)
Where:
  L-Phe = L-phenylalanine zwitterion
  trans-cinnamate = trans-cinnamic acid
  Homologues of phenylalanine ammonia-lyase (LOC_OS04G43760.1) = any of FCD_00005258, FCD_00005255, FCD_00001265, FCD_00026971, FCD_00037168
Follows, from another pathway: aromatic amino acid transferase (in Phenylalanine biosynthesis I)
Leads on, in another pathway, to: Trans-cinnamate 4-monooxygenase (in Phenylpropanoid biosynthesis, initial reactions)

Genes (6): FCD_00001265, FCD_00005255, FCD_00005258, FCD_00018243, FCD_00026971, FCD_00037168